Menaquinone biosynthesis in Chondromyces crocatus

Class: Quinol/quinone metabolism. Proteins placed by automatic annotation (unreviewed entries).

Sub-pathway: menaquinol from 1,4-dihydroxy-2-naphthoate
Step 1 of 2: 1,4-dihydroxy-2-naphthoate polyprenyltransferase (EC 2.5.1.74). Genes: menA (CMC5_043580, A0A0K1EH69)
  an all-trans-polyprenyl diphosphate + 1,4-dihydroxy-2-naphthoate + H(+) = a 2-demethylmenaquinol + CO2 + diphosphate [RHEA:26478]
Step 2 of 2: demethylmenaquinone methyltransferase (EC 2.1.1.163). Genes: ubiE (CMC5_043550, A0A0K1EHP7)
  a 2-demethylmenaquinol + S-adenosyl-L-methionine = a menaquinol + S-adenosyl-L-homocysteine + H(+) [RHEA:42640]

Not placed at a step:
Member: 2-succinyl-5-enolpyruvyl-6-hydroxy-3-cyclohexene-1-carboxylic-acid synthase (EC 2.2.1.9). Genes: menD (CMC5_043570, A0A0K1EH80)
  isochorismate + 2-oxoglutarate + H(+) = 5-enolpyruvoyl-6-hydroxy-2-succinyl-cyclohex-3-ene-1-carboxylate + CO2 [RHEA:25593]
Member: 2-succinyl-6-hydroxy-2,4-cyclohexadiene-1-carboxylate synthase (EC 4.2.99.20). Genes: menH (CMC5_010840, A0A0K1E8Q4)
  5-enolpyruvoyl-6-hydroxy-2-succinyl-cyclohex-3-ene-1-carboxylate = (1R,6R)-6-hydroxy-2-succinyl-cyclohexa-2,4-diene-1-carboxylate + pyruvate [RHEA:25597]
Member: 1,4-dihydroxy-2-naphthoyl-CoA synthase (EC 4.1.3.36). Genes: menB (CMC5_042150, A0A0K1EHC5)
  2-succinylbenzoyl-CoA + H(+) = 1,4-dihydroxy-2-naphthoyl-CoA + H2O [RHEA:26562]
